Pyrimidine metabolism - Vollenhovia emeryi
KEGG pathway vem00240
Organism: Vollenhovia emeryi (Eukaryotes > Animals > Insects > Hymenoptera)
Genes are placed on KEGG's reference pathway by orthology. The organism may not use every step.
Class: Metabolism > Nucleotide metabolism

## Pyrimidine deoxyribonucleotide biosynthesis, UDP => dTTP (module M00938, complete in this genome)
(1) UDP => dUDP. dUDP + Thioredoxin disulfide + H2O <=> Thioredoxin + UDP (R02018, EC 1.17.4.1). Catalysed by ribonucleoside-diphosphate reductase alpha chain: 105558351; ribonucleoside-diphosphate reductase subunit M1: RnrL (105562394), 105565944; ribonucleoside-diphosphate reductase subunit M2: RnrS (105567568).
(2) dUDP <=> dUTP. ATP + dUDP <=> ADP + dUTP (R02331, EC 2.7.4.6). Catalysed by nucleoside-diphosphate kinase: awd (105561282), 105564189, nmdyn-D7 (105564826); adenylate/nucleoside-diphosphate kinase: 105567144.
(3) dUTP => dUMP. dUTP + H2O <=> dUMP + Diphosphate (R02100, EC 3.6.1.23). Catalysed by dUTP diphosphatase: 105565011.
(4) dUMP => dTMP. dUMP + 5,10-Methylenetetrahydrofolate <=> Dihydrofolate + dTMP (R02101, EC 2.1.1.45). Catalysed by thymidylate synthase: Ts (105563416). Alternatively: 5,10-Methylenetetrahydrofolate + dUMP + NADPH + H+ <=> Tetrahydrofolate + dTMP + NADP+ (R06613, EC 2.1.1.148). Catalysed by thymidylate synthase (FAD): 105558867.
(5) dTMP => dTDP. ATP + dTMP <=> ADP + dTDP (R02094, EC 2.7.4.9). Catalysed by dTMP kinase: 105568509.
(6) dTDP <=> dTTP. ATP + dTDP <=> ADP + dTTP (R02093, EC 2.7.4.6). Catalysed by nucleoside-diphosphate kinase: awd, 105564189, nmdyn-D7; adenylate/nucleoside-diphosphate kinase: 105567144.

## Pyrimidine degradation, uracil => beta-alanine, thymine => 3-aminoisobutanoate (module M00046, complete in this genome)
(1) Uracil <=> 5,6-Dihydrouracil. 5,6-Dihydrouracil + NADP+ <=> Uracil + NADPH + H+ (R00978, EC 1.3.1.2). Catalysed by dihydropyrimidine dehydrogenase (NADP+): su(r) (105560073).
(2) 5,6-Dihydrouracil <=> 3-Ureidopropionate. 5,6-Dihydrouracil + H2O <=> 3-Ureidopropionate (R02269, EC 3.5.2.2). Catalysed by dihydropyrimidinase: CRMP (105565848).
(3) 3-Ureidopropionate => beta-Alanine. 3-Ureidopropionate + H2O <=> beta-Alanine + CO2 + Ammonia (R00905, EC 3.5.1.6). Catalysed by beta-ureidopropionase: pyd3 (105562380).
(4) New starting compound: Thymine <=> (R)-5,6-Dihydrothymine. (R)-5,6-Dihydrothymine + NADP+ <=> Thymine + NADPH + H+ (R01415, EC 1.3.1.2). Catalysed by dihydropyrimidine dehydrogenase (NADP+): su(r).
(5) (R)-5,6-Dihydrothymine <=> (R)-3-Ureidoisobutyrate. (R)-5,6-Dihydrothymine + H2O <=> (R)-3-Ureidoisobutyrate (R03055, EC 3.5.2.2). Catalysed by dihydropyrimidinase: CRMP.
(6) (R)-3-Ureidoisobutyrate => (R)-3-Amino-2-methylpropanoate. (R)-3-Ureidoisobutyrate + H2O <=> (R)-3-Amino-2-methylpropanoate + CO2 + Ammonia (R04666, EC 3.5.1.6). Catalysed by beta-ureidopropionase: pyd3.

## Pyrimidine ribonucleotide biosynthesis, UMP => UDP/UTP,CDP/CTP (module M00052, complete in this genome)
(1) UMP <=> UDP. ATP + UMP <=> ADP + UDP (R00158, EC 2.7.4.14). Catalysed by UMP-CMP kinase: Dak1 (105570484).
(2) UDP <=> UTP. ATP + UDP <=> ADP + UTP (R00156, EC 2.7.4.6). Catalysed by nucleoside-diphosphate kinase: awd, 105564189, nmdyn-D7; adenylate/nucleoside-diphosphate kinase: 105567144.
(3) UTP => CTP. ATP + UTP + Ammonia <=> ADP + Orthophosphate + CTP (R00571, EC 6.3.4.2). Catalysed by CTP synthase: Ctps (105564853). Alternatively: ATP + UTP + L-Glutamine + H2O <=> ADP + Orthophosphate + CTP + L-Glutamate (R00573, EC 6.3.4.2). Catalysed by CTP synthase: Ctps.
(4) CTP <=> CDP. ATP + CDP <=> ADP + CTP (R00570, EC 2.7.4.6). Catalysed by nucleoside-diphosphate kinase: awd, 105564189, nmdyn-D7; adenylate/nucleoside-diphosphate kinase: 105567144.

## Deoxyribonucleotide biosynthesis, ADP/GDP/CDP/UDP => dATP/dGTP/dCTP/dUTP (module M00053, complete in this genome)
(1) ADP => dADP. dADP + Thioredoxin disulfide + H2O <=> Thioredoxin + ADP (R02017, EC 1.17.4.1). Catalysed by ribonucleoside-diphosphate reductase alpha chain: 105558351; ribonucleoside-diphosphate reductase subunit M1: RnrL, 105565944; ribonucleoside-diphosphate reductase subunit M2: RnrS.
(2) dADP => dATP. ATP + dADP <=> ADP + dATP (R01137, EC 2.7.4.6). Catalysed by nucleoside-diphosphate kinase: awd, 105564189, nmdyn-D7; adenylate/nucleoside-diphosphate kinase: 105567144.
(3) New starting compound: GDP => dGDP. dGDP + Thioredoxin disulfide + H2O <=> GDP + Thioredoxin (R02019, EC 1.17.4.1). Catalysed by ribonucleoside-diphosphate reductase alpha chain: 105558351; ribonucleoside-diphosphate reductase subunit M1: RnrL, 105565944; ribonucleoside-diphosphate reductase subunit M2: RnrS.
(4) dGDP => dGTP. ATP + dGDP <=> ADP + dGTP (R01857, EC 2.7.4.6). Catalysed by nucleoside-diphosphate kinase: awd, 105564189, nmdyn-D7; adenylate/nucleoside-diphosphate kinase: 105567144.
(5) New starting compound: CDP => dCDP. dCDP + Thioredoxin disulfide + H2O <=> Thioredoxin + CDP (R02024, EC 1.17.4.1). Catalysed by ribonucleoside-diphosphate reductase alpha chain: 105558351; ribonucleoside-diphosphate reductase subunit M1: RnrL, 105565944; ribonucleoside-diphosphate reductase subunit M2: RnrS.
(6) dCDP <=> dCTP. ATP + dCDP <=> ADP + dCTP (R02326, EC 2.7.4.6). Catalysed by nucleoside-diphosphate kinase: awd, 105564189, nmdyn-D7; adenylate/nucleoside-diphosphate kinase: 105567144.
(7) New starting compound: UDP => dUDP. Reaction R02018 (105558351, RnrL, 105565944, RnrS), as in step 1 of module M00938.
(8) dUDP <=> dUTP. Reaction R02331 (awd, 105564189, nmdyn-D7, 105567144), as in step 2 of module M00938.

## De novo pyrimidine biosynthesis, glutamine (+ PRPP) => UMP (module M00051, partly present)
(1) L-Glutamine => Carbamoyl phosphate. 2 ATP + L-Glutamine + HCO3- + H2O <=> 2 ADP + Orthophosphate + L-Glutamate + Carbamoyl phosphate (R00575, EC 6.3.5.5). Catalysed by carbamoyl-phosphate synthase / aspartate carbamoyltransferase / dihydroorotase: rudimentary (105561045).
(2) Carbamoyl phosphate => N-Carbamoyl-L-aspartate. Carbamoyl phosphate + L-Aspartate <=> Orthophosphate + N-Carbamoyl-L-aspartate (R01397, EC 2.1.3.2). Catalysed by carbamoyl-phosphate synthase / aspartate carbamoyltransferase / dihydroorotase: rudimentary.
(3) N-Carbamoyl-L-aspartate <=> (S)-Dihydroorotate. (S)-Dihydroorotate + H2O <=> N-Carbamoyl-L-aspartate (R01993, EC 3.5.2.3). Catalysed by carbamoyl-phosphate synthase / aspartate carbamoyltransferase / dihydroorotase: rudimentary.
(4) (S)-Dihydroorotate <=> Orotate. (S)-Dihydroorotate + Quinone <=> Orotate + Hydroquinone (R01868, EC 1.3.5.2). Catalysed by dihydroorotate dehydrogenase: Dhod (105568037).
(5) Orotate + 5-Phospho-alpha-D-ribose 1-diphosphate <=> Orotidine 5'-phosphate. Orotidine 5'-phosphate + Diphosphate <=> Orotate + 5-Phospho-alpha-D-ribose 1-diphosphate (R01870, EC 2.4.2.10). Catalysed by uridine monophosphate synthetase: r-l (105568427).
(6) Orotidine 5'-phosphate => UMP. Orotidine 5'-phosphate <=> UMP + CO2 (R00965, EC 4.1.1.23). Catalysed by uridine monophosphate synthetase: r-l.

## Further reactions
* UMP => Uridine. UMP + H2O <=> Uridine + Orthophosphate (R00963, EC 3.1.3.5). Catalysed by 5'-nucleotidase: Nt5b (105561381); 5'-nucleotidase: 105566893.
* Uridine => UMP. ATP + Uridine <=> ADP + UMP (R00964, EC 2.7.1.48). Catalysed by uridine kinase: Uck (105559498).
* Uracil <=> Pseudouridine 5'-phosphate. Uracil + D-Ribose 5-phosphate <=> Pseudouridine 5'-phosphate + H2O (R01055, EC 4.2.1.70). Catalysed by pseudouridylate synthase / pseudouridine kinase: 105566521.
* Uridine => UMP. UTP + Uridine <=> UDP + UMP (R00967). Catalysed by uridine kinase: Uck.
* Uridine => UMP. GTP + Uridine <=> GDP + UMP (R00968, EC 2.7.1.48). Catalysed by uridine kinase: Uck.
* Uridine => UMP. ITP + Uridine <=> IDP + UMP (R00970). Catalysed by uridine kinase: Uck.
* Uridine <=> Uracil. Uridine + Orthophosphate <=> Uracil + alpha-D-Ribose 1-phosphate (R01876, EC 2.4.2.3). Catalysed by uridine phosphorylase: 105569869.
* Uridine => UMP. dGTP + Uridine <=> dGDP + UMP (R01880). Catalysed by uridine kinase: Uck.
* Uridine => UMP. dTTP + Uridine <=> dTDP + UMP (R02097). Catalysed by uridine kinase: Uck.
* Uridine => UMP. dCTP + Uridine <=> dCDP + UMP (R02327). Catalysed by uridine kinase: Uck.
* Uridine => UMP. dUTP + Uridine <=> dUDP + UMP (R02332). Catalysed by uridine kinase: Uck.
* UDP => UMP. UDP + H2O <=> UMP + Orthophosphate (R00155, EC 3.6.1.6). Catalysed by ectonucleoside triphosphate diphosphohydrolase 5/6: NTPase (105561611); soluble calcium-activated nucleotidase 1: 105567792.
* dUMP => dUDP. ATP + dUMP <=> ADP + dUDP (R02098, EC 2.7.4.9). Catalysed by dTMP kinase: 105568509.
* dUMP => Deoxyuridine. dUMP + H2O <=> Deoxyuridine + Orthophosphate (R02102, EC 3.1.3.5, 3.1.3.89). Catalysed by 5'-nucleotidase: Nt5b; 5'-deoxynucleotidase: 105570969; 5'-nucleotidase: 105566893.
* Deoxyuridine => dUMP. ATP + Deoxyuridine <=> ADP + dUMP (R02099, EC 2.7.1.145). Catalysed by deoxynucleoside kinase: 105567866.
* Deoxyuridine <=> Uracil. Deoxyuridine + Orthophosphate <=> Uracil + 2-Deoxy-D-ribose 1-phosphate (R02484, EC 2.4.2.3). Catalysed by uridine phosphorylase: 105569869.
* dTMP => Thymidine. dTMP + H2O <=> Thymidine + Orthophosphate (R01569, EC 3.1.3.5, 3.1.3.89). Catalysed by 5'-nucleotidase: Nt5b; 5'-deoxynucleotidase: 105570969; 5'-nucleotidase: 105566893.
* Thymidine => dTMP. ATP + Thymidine <=> ADP + dTMP (R01567, EC 2.7.1.145). Catalysed by deoxynucleoside kinase: 105567866.
* Cytidine => CMP. ATP + Cytidine <=> ADP + CMP (R00513, EC 2.7.1.48). Catalysed by uridine kinase: Uck.
* CMP => Cytidine. CMP + H2O <=> Cytidine + Orthophosphate (R00511, EC 3.1.3.5, 3.1.3.91). Catalysed by 5'-nucleotidase: Nt5b; 5'-nucleotidase: 105566893; 7-methylguanosine nucleotidase: cN-IIIB (105559559).
* Cytidine => CMP. UTP + Cytidine <=> UDP + CMP (R00516). Catalysed by uridine kinase: Uck.
* CMP <=> CDP. ATP + CMP <=> ADP + CDP (R00512, EC 2.7.4.14). Catalysed by UMP-CMP kinase: Dak1.
* dCMP => Deoxycytidine. dCMP + H2O <=> Deoxycytidine + Orthophosphate (R01664, EC 3.1.3.5, 3.1.3.89). Catalysed by 5'-nucleotidase: Nt5b; 5'-deoxynucleotidase: 105570969; 5'-nucleotidase: 105566893.
* Deoxycytidine => dCMP. ATP + Deoxycytidine <=> ADP + dCMP (R01666, EC 2.7.1.145). Catalysed by deoxynucleoside kinase: 105567866.
* dCMP <=> dCDP. ATP + dCMP <=> ADP + dCDP (R01665, EC 2.7.4.14). Catalysed by UMP-CMP kinase: Dak1.
* 2'-Deoxy-5-hydroxymethylcytidine-5'-diphosphate => 2'-Deoxy-5-hydroxymethylcytidine-5'-triphosphate. 2'-Deoxy-5-hydroxymethylcytidine-5'-diphosphate + ATP <=> 2'-Deoxy-5-hydroxymethylcytidine-5'-triphosphate + ADP (R00139, EC 2.7.4.6). Catalysed by nucleoside-diphosphate kinase: awd, 105564189, nmdyn-D7.
* Deoxycytidine => Deoxyuridine. Deoxycytidine + H2O <=> Deoxyuridine + Ammonia (R02485, EC 3.5.4.5). Catalysed by cytidine deaminase: 105566955.
* Cytidine => CMP. GTP + Cytidine <=> GDP + CMP (R00517, EC 2.7.1.48). Catalysed by uridine kinase: Uck.
* Cytidine => CMP. dATP + Cytidine <=> dADP + CMP (R01548). Catalysed by uridine kinase: Uck.
* Cytidine => Uridine. Cytidine + H2O <=> Uridine + Ammonia (R01878, EC 3.5.4.5). Catalysed by cytidine deaminase: 105566955.
* Cytidine => CMP. dGTP + Cytidine <=> dGDP + CMP (R02091). Catalysed by uridine kinase: Uck.
* Cytidine => CMP. dCTP + Cytidine <=> dCDP + CMP (R02371). Catalysed by uridine kinase: Uck.
* Cytidine => CMP. dUTP + Cytidine <=> dUDP + CMP (R02372). Catalysed by uridine kinase: Uck.
* P1,P4-Bis(5'-uridyl) tetraphosphate => UTP. P1,P4-Bis(5'-uridyl) tetraphosphate + H2O <=> UTP + UMP (R00969, EC 3.6.1.17). Catalysed by bis(5'-nucleosidyl)-tetraphosphatase: Apf (105561993).
* Pseudouridine => Pseudouridine 5'-phosphate. ATP + Pseudouridine <=> ADP + Pseudouridine 5'-phosphate (R03315, EC 2.7.1.83). Catalysed by pseudouridylate synthase / pseudouridine kinase: 105566521.

## Modules complete in this genome
* Pyrimidine degradation, uracil => beta-alanine, thymine => 3-aminoisobutanoate (M00046)
* Pyrimidine ribonucleotide biosynthesis, UMP => UDP/UTP,CDP/CTP (M00052)
* Deoxyribonucleotide biosynthesis, ADP/GDP/CDP/UDP => dATP/dGTP/dCTP/dUTP (M00053)
* Pyrimidine deoxyribonucleotide biosynthesis, UDP => dTTP (M00938)
